Cyclic 2,3-diphosphoglycerate biosynthesis in Palaeococcus pacificus DY20341

Class: Thermoadapter biosynthesis. Proteins placed by automatic annotation (unreviewed entries).

Sub-pathway: cyclic 2,3-diphosphoglycerate from 2-phospho-D-glycerate
Step 1 of 2: 2-phosphoglycerate kinase (EC 2.7.2.16). Genes: pgk2 (PAP_01540, A0A075LW93)
  (2R)-2-phosphoglycerate + ATP = (2R)-2,3-bisphosphoglycerate + ADP + H(+) [RHEA:42408]
